Nucleotides and nucleic acids in Lactobacillus collinoides DSM 20515 JCM 1123
Subsystem of EMBL GEMs Lactobacillus collinoides DSM 20515 JCM 1123, a genome-scale metabolic model of Lactobacillus collinoides DSM 20515 JCM 1123. It holds 12 reactions and 7 genes.
The model file names no subsystems; reactions are grouped by the subsystem or pathway that their identifiers have in BiGG, VMH, KEGG or MetaCyc, so a group may be only a fragment of its pathway.

1. 3  nucleotidase  3  AMP (3NUCLE1), EC 3.1.3.6
   H2O + 3'-AMP -> Adenosine + Phosphate  (cytosol)
   Genes: WP_054762685.1

2. 3  nucleotidase  3  UMP (3NUCLE2), EC 3.1.3.6
   H2O + 3'-UMP -> Phosphate + Uridine  (cytosol)
   Genes: WP_054762685.1

3. 3  nucleotidase  3  cMP (3NUCLE3), EC 3.1.3.6
   H2O + 3'-cmp -> Cytidine + Phosphate  (cytosol)
   Genes: WP_054762685.1

4. 3  nucleotidase  guanosine 3  phosphate (3NUCLE4), EC 3.1.3.6
   H2O + 3'-GMP -> Guanosine + Phosphate  (cytosol)
   Genes: WP_054762685.1

5. Deoxycytidine kinase (ADADir), EC 2.7.1.145, 2.7.1.213, 2.7.1.74
   ATP + Deoxycytidine -> ADP + DCMP + H+  (cytosol)
   Genes: WP_056997276.1

6. NAD kinase  GTP (NADK1), EC 2.7.1.23
   GTP + NAD+ -> GDP + H+ + NADP+  (cytosol)
   Genes: WP_056996706.1

7. NAD kinase  dATP (NADK2), EC 2.7.1.23
   DATP + NAD+ -> DADP + H+ + NADP+  (cytosol)
   Genes: WP_056996706.1

8. NAD kinase  dGTP (NADK3), EC 2.7.1.23
   DGTP + NAD+ -> DGDP + H+ + NADP+  (cytosol)
   Genes: WP_056996706.1

9. NAD kinase  dCTP (NADK4), EC 2.7.1.23
   DCTP + NAD+ -> DCDP + H+ + NADP+  (cytosol)
   Genes: WP_056996706.1

10. NAD kinase  dTTP (NADK5), EC 2.7.1.23
   DTTP + NAD+ -> DTDP + H+ + NADP+  (cytosol)
   Genes: WP_056996706.1

11. Phosphoribosylformylglycinamidine synthase (PRFGS_1), EC 6.3.5.3
   ATP + N2-Formyl-N1-(5-phospho-D-ribosyl)glycinamide + L-Glutamine + H2O -> ADP + 2-(Formamido)-N1-(5-phospho-D-ribosyl)acetamidine + L-Glutamate + 2 H+ + Phosphate  (cytosol)
   Genes: WP_054762116.1 and WP_056997281.1 and WP_056997287.1

12. Phosphoribosylaminoimidazole synthetase (PRAIS_1), EC 6.3.3.1
   ATP + 2-(Formamido)-N1-(5-phospho-D-ribosyl)acetamidine -> ADP + 5-amino-1-(5-phospho-D-ribosyl)imidazole + H+ + Phosphate  (cytosol)
   Genes: WP_054762118.1